Organism: Nocardioides kongjuensis. Proteins placed by automatic annotation (unreviewed entries).

Sub-pathway: UDP-N-acetyl-alpha-D-glucosamine from N-acetyl-alpha-D-glucosamine 1-phosphate
Step 1 of 1: UDP-N-acetylglucosamine diphosphorylase (EC 2.7.7.23); glucosamine-1-phosphate N-acetyltransferase (EC 2.3.1.157). Genes: glmU (BJ958_004964, A0A852RSB4)
  N-acetyl-alpha-D-glucosamine 1-phosphate + UTP + H(+) = UDP-N-acetyl-alpha-D-glucosamine + diphosphate [RHEA:13509]
  alpha-D-glucosamine 1-phosphate + acetyl-CoA = N-acetyl-alpha-D-glucosamine 1-phosphate + CoA + H(+) [RHEA:13725]

Pathway: UDP-N-acetyl-alpha-D-glucosamine biosynthesis (nucleotide-sugar biosynthesis) in Nocardioides kongjuensis.
